L-histidine biosynthesis in Schleiferia thermophila

Class: Amino-acid biosynthesis. Proteins placed by automatic annotation (unreviewed entries).

Sub-pathway: L-histidine from 5-phospho-alpha-D-ribose 1-diphosphate
Step 1 of 9: ATP phosphoribosyltransferase (EC 2.4.2.17). Genes: hisG (DES35_101324, A0A369A7A6)
  1-(5-phospho-beta-D-ribosyl)-ATP + diphosphate = 5-phospho-alpha-D-ribose 1-diphosphate + ATP [RHEA:18473]
Step 3 of 9: phosphoribosyl-AMP cyclohydrolase (EC 3.5.4.19); phosphoribosyl-ATP diphosphatase (EC 3.6.1.31). Genes: hisI (DES35_101317, A0A369A9F4)
  1-(5-phospho-beta-D-ribosyl)-5'-AMP + H2O = 1-(5-phospho-beta-D-ribosyl)-5-[(5-phospho-beta-D-ribosylamino)methylideneamino]imidazole-4-carboxamide [RHEA:20049]
  1-(5-phospho-beta-D-ribosyl)-ATP + H2O = 1-(5-phospho-beta-D-ribosyl)-5'-AMP + diphosphate + H(+) [RHEA:22828]
Step 4 of 9: 1-(5-phosphoribosyl)-5-[(5-phosphoribosylamino)methylideneamino]imidazole-4-carboxamide isomerase (EC 5.3.1.16). Genes: hisA (DES35_101319, A0A369A6Q7)
  1-(5-phospho-beta-D-ribosyl)-5-[(5-phospho-beta-D-ribosylamino)methylideneamino]imidazole-4-carboxamide = 5-[(5-phospho-1-deoxy-D-ribulos-1-ylimino)methylamino]-1-(5-phospho-beta-D-ribosyl)imidazole-4-carboxamide [RHEA:15469]
Step 5 of 9: imidazole glycerol-phosphate synthase (EC 4.3.2.10). Genes: hisF (DES35_101318, A0A369A6X9)
  5-[(5-phospho-1-deoxy-D-ribulos-1-ylimino)methylamino]-1-(5-phospho-beta-D-ribosyl)imidazole-4-carboxamide + L-glutamine = D-erythro-1-(imidazol-4-yl)glycerol 3-phosphate + 5-amino-1-(5-phospho-beta-D-ribosyl)imidazole-4-carboxamide + L-glutamate + H(+) [RHEA:24793]
Step 5 of 9: imidazole glycerol-phosphate synthase (EC 4.3.2.10); glutaminase (EC 3.5.1.2). Genes: hisH (DES35_101320, A0A369A7B6)
  5-[(5-phospho-1-deoxy-D-ribulos-1-ylimino)methylamino]-1-(5-phospho-beta-D-ribosyl)imidazole-4-carboxamide + L-glutamine = D-erythro-1-(imidazol-4-yl)glycerol 3-phosphate + 5-amino-1-(5-phospho-beta-D-ribosyl)imidazole-4-carboxamide + L-glutamate + H(+) [RHEA:24793]
  L-glutamine + H2O = L-glutamate + NH4(+) [RHEA:15889]
Step 6 of 9: imidazoleglycerol-phosphate dehydratase (EC 4.2.1.19); histidinol-phosphatase (EC 3.1.3.15). Genes: hisB (DES35_101321, A0A369A6R7)
  D-erythro-1-(imidazol-4-yl)glycerol 3-phosphate = 3-(imidazol-4-yl)-2-oxopropyl phosphate + H2O [RHEA:11040]
  L-histidinol phosphate + H2O = L-histidinol + phosphate [RHEA:14465]
Step 7 of 9: histidinol-phosphate transaminase (EC 2.6.1.9). Genes: hisC (DES35_101322, A0A369A7B4)
  L-histidinol phosphate + 2-oxoglutarate = 3-(imidazol-4-yl)-2-oxopropyl phosphate + L-glutamate [RHEA:23744]
Step 9 of 9: histidinol dehydrogenase (EC 1.1.1.23). Genes: hisD (DES35_101323, A0A369ACA3)
  L-histidinol + 2 NAD(+) + H2O = L-histidine + 2 NADH + 3 H(+) [RHEA:20641]
